# DNA replication - Fusobacterium watanabei
KEGG pathway fwt03030
Organism: Fusobacterium watanabei (Prokaryotes > Bacteria > Fusobacteriota > Fusobacterium)
Genes are placed on KEGG's reference pathway by orthology. The organism may not use every step.
Only part of this genome's gene assignments is listed here.
Class: Genetic Information Processing > Replication and repair

A complex network of interacting proteins and enzymes is required for DNA replication. Generally, DNA replication follows a multistep enzymatic pathway. At the DNA replication fork, a DNA helicase (DnaB or MCM complex) precedes the DNA synthetic machinery and unwinds the duplex parental DNA in cooperation with the SSB or RPA. On the leading strand, replication occurs continuously in a 5 to 3 direction, whereas on the lagging strand, DNA replication occurs discontinuously by synthesis and joining of short Okazaki fragments. In prokaryotes, the leading strand replication apparatus consists of a DNA polymerase (pol III core), a sliding clamp (beta), and a clamp loader (gamma delta complex). The DNA primase (DnaG) is needed to form RNA primers. Normally, during replication of the lagging-strand DNA template, an RNA primer is removed either by an RNase H or by the 5 to 3 exonuclease activity of DNA pol I, and the DNA ligase joins the Okazaki fragments. In eukaryotes, three DNA polymerases (alpha, delta, and epsilon) have been identified. DNA primase forms a permanent complex with DNA polymerase alpha. PCNA and RFC function as a clamp and a clamp loader. FEN 1 and RNase H1 remove the RNA from the Okazaki fragments and DNA ligase I joins the DNA.

## Genes
ligA (CCUG74246_01605): DNA ligase (NAD+) [K01972; EC 6.5.1.2]
dnaB (CCUG74246_00715): replicative DNA helicase [K02314; EC 5.6.2.3]
dnaG (CCUG74246_04950): DNA primase [K02316; EC 2.7.7.101]
dnaE (CCUG74246_00055): DNA polymerase III subunit alpha [K02337; EC 2.7.7.7]
dnaX (CCUG74246_03370): DNA polymerase III subunit delta' [K02341; EC 2.7.7.7]
dnaX (CCUG74246_00730): DNA polymerase III subunit gamma/tau [K02343; EC 2.7.7.7]
